Organism: Juglans regia

Inferred computationally, by protein orthology, from the curated rice pathway; names of forms and residue numbers follow that pathway's proteins.

Steps (the source gives no order):

Step 1: isochorismate synthase, plastid stroma
Reaction: CRSM → isochorismate
Location: plastid stroma
Catalysed by: Homologues of ICS1, isochorismate synthase activity (EC 5.4.4.2)
Where:
  CRSM = chorismic acid
  isochorismate = isochorismic acid
  Homologues of ICS1 = any of Jr02_04930, LOC108985474, Jr02_04920

Step 2: Phenylalanine ammonia-lyase
Reaction: L-Phe → NH3 + trans-cinnamate
Location: cytosol
Catalysed by: Homologues of phenylalanine ammonia-lyase (LOC_OS04G43760.1), phenylalanine ammonia-lyase activity (EC 4.3.1.24)
Where:
  L-Phe = L-phenylalanine zwitterion
  trans-cinnamate = trans-cinnamic acid
  Homologues of phenylalanine ammonia-lyase (LOC_OS04G43760.1) = any of Jr03_21500, LOC109008959, LOC109021248, LOC108997102
Follows, from another pathway: aromatic amino acid transferase
Leads on, in another pathway, to: Trans-cinnamate 4-monooxygenase

Genes (7): Jr02_04920, Jr02_04930, Jr03_21500, LOC108985474, LOC108997102, LOC109008959, LOC109021248

Pathway: Salicylate biosynthesis
Plant Reactome R-JRE-1119261; GO: salicylic acid biosynthetic process (GO:0009697)

Part of: Secondary metabolism